A KEGG organism pathway
Organism: Porphyrobacter sp. LM 6 (Prokaryotes > Bacteria > Alphaproteobacteria > Porphyrobacter)
Genes are placed on KEGG's reference pathway by orthology. The organism may not use every step.

Reactions
3-Chloro-2-methyldienelactone => 3-Chloro-2-methylmaleylacetate. 3-Chloro-2-methyldienelactone + H2O <=> 3-Chloro-2-methylmaleylacetate (R09220, EC 3.1.1.45). Catalysed by carboxymethylenebutenolidase: BG023_11433.
2-Chloro-5-methyl-cis-dienelactone => 2-Chloro-5-methylmaleylacetate. 2-Chloro-5-methyl-cis-dienelactone + H2O <=> 2-Chloro-5-methylmaleylacetate (R09222, EC 3.1.1.45). Catalysed by carboxymethylenebutenolidase: BG023_11433.

Compounds on the reference map, across all species
Succinyl-CoA; 4-Hydroxybenzoate; Benzoate; 3,4-Dihydroxybenzoate; Benzaldehyde; Benzoyl-CoA; Benzyl alcohol; 3-Hydroxybenzoate; 4-Hydroxybenzaldehyde; Toluene; 3-Cresol; 4-Cresol; o-Cresol; 4-Sulfobenzoate; 2,3-Dihydroxytoluene; 3-Hydroxybenzaldehyde; 3-Hydroxybenzyl alcohol; 3-Methyl-cis,cis-hexadienedioate; 3-Methylmuconolactone; 4-Methylmuconolactone; Toluene-cis-dihydrodiol; Toluene-4-sulfonate; 4-Sulfobenzyl alcohol; 4-Sulfobenzaldehyde; 4-Methylcatechol; Benzylsuccinate; Benzylsuccinyl-CoA; E-Phenylitaconyl-CoA; (2S)-[(R)-Hydroxy(phenyl)methyl]succinyl-CoA; (S)-2-Benzoylsuccinyl-CoA; 2,4-Dimethylphenol; 2,4-Dichlorotoluene; 4,6-Dichloro-3-methyl-cis-1,2-dihydroxycyclohexa-3,5-diene; 4,6-Dichloro-3-methylcatechol; 3,5-Dichloro-2-methylmuconate; 2-Chloro-5-methyl-cis-dienelactone; 2-Chloro-5-methylmaleylacetate; 5-Methylmaleylacetate; 2-Methyl-3-oxoadipate; 3,5-Dichloro-2-methylmuconolactone; 3-Chloro-2-methyldienelactone; 3-Chloro-2-methylmaleylacetate; 4-Methyl-3-oxoadipate-enol-lactone; 4-Methyl-3-oxoadipate; 4-Hydroxy-3-methylbenzaldehyde; 4-Hydroxy-3-methylbenzoate; 4-Hydroxyisophthalate

The pathway described above: Toluene degradation - Porphyrobacter sp. LM 6
KEGG pathway porl00623
Class: Metabolism > Xenobiotics biodegradation and metabolism

Related pathways
Benzoate degradation
